Organism: Salidesulfovibrio onnuriiensis IOR2, genome GCF_008001235.1 (Thermodesulfobacteriota); 10 of 16 orthologous groups of one pathway present.

- GltA, Citrate synthase (COG0372; EC 2.3.3.16): FGL65_RS09460 (WP_147820967.1, 443 aa)
- AcnA, Aconitase A (COG1048; EC 4.2.1.3): FGL65_RS05415 (WP_147820034.1, 642 aa)
- LeuB, Isocitrate dehydrogenase (COG0473; EC 1.1.1.42): FGL65_RS10825 (WP_147821214.1, 355 aa)
- SucD, Succinyl-CoA synthetase, alpha subunit (COG0074; EC 6.2.1.5): FGL65_RS12360 (WP_147821489.1, 692 aa)
- SucC, Succinyl-CoA synthetase, beta subunit (COG0045; EC 6.2.1.5): FGL65_RS07610 (WP_147820624.1, 756 aa), FGL65_RS12360 (WP_147821489.1, 692 aa)
- SdhA, Succinate dehydrogenase, flavoprotein subunit (COG1053; EC 1.3.5.1): FGL65_RS05440 (WP_147820039.1, 664 aa), FGL65_RS13730 (WP_147821840.1, 619 aa)
- SdhB/FrdB, Succinate dehydrogenase, Fe-S protein subunit (COG0479; EC 1.3.5.1): FGL65_RS13735 (WP_147821842.1, 245 aa)
- TtdA, Fumarate hydratase class I, N-terminal domain (COG1951; EC 4.2.1.2): FGL65_RS13740 (WP_147821844.1, 279 aa)
- FumA, Fumarate hydratase class I, C-terminal domain (COG1838; EC 4.2.1.2): FGL65_RS13745 (WP_147821846.1, 185 aa)
- Mdh, Malate dehydrogenase (COG0039; EC 1.1.1.37): FGL65_RS17810 (WP_147822586.1, 317 aa)
Not found in this genome: AcnB (COG1049), Icd (COG0538), IcdM (COG2838), SucA (COG0567), FumC (COG0114), AllD (COG2055)

Pathway or system: TCA cycle.
